# Protein homeostasis > ubiquitin-proteasome system > 26S proteasome > 19S regulatory particle > lid subcomplex > regulatory component RPN9

Organism: Cucumis sativus
Source: MapMan bin assignment (MapMan store resource 536)

Genes assigned to this bin (1):
- csav3_3g001250

Identifier: 19.2.5.2.2.6
Parent bin: Protein homeostasis > ubiquitin-proteasome system > 26S proteasome > 19S regulatory particle > lid subcomplex
